L-lysine biosynthesis via DAP pathway in Corynebacterium imitans

Class: Amino-acid biosynthesis. Proteins placed by automatic annotation (unreviewed entries).

Sub-pathway: (S)-tetrahydrodipicolinate from L-aspartate
Step 1 of 4: aspartate kinase (EC 2.7.2.4). Genes: CIMIT_00805 (A0A076NLC0)
  L-aspartate + ATP = 4-phospho-L-aspartate + ADP [RHEA:23776]
Step 2 of 4: aspartate-semialdehyde dehydrogenase (EC 1.2.1.11). Genes: asd (CIMIT_00810, A0A076NKF9)
  L-aspartate 4-semialdehyde + phosphate + NADP(+) = 4-phospho-L-aspartate + NADPH + H(+) [RHEA:24284]
Step 3 of 4: 4-hydroxy-tetrahydrodipicolinate synthase (EC 4.3.3.7). Genes: dapA (CIMIT_07475, A0A076NH06)
  L-aspartate 4-semialdehyde + pyruvate = (2S,4S)-4-hydroxy-2,3,4,5-tetrahydrodipicolinate + H2O + H(+) [RHEA:34171]
Step 4 of 4: 4-hydroxy-tetrahydrodipicolinate reductase (EC 1.17.1.8). Genes: dapB (CIMIT_07485, A0A076NND4)
  (S)-2,3,4,5-tetrahydrodipicolinate + NADP(+) + H2O = (2S,4S)-4-hydroxy-2,3,4,5-tetrahydrodipicolinate + NADPH + H(+) [RHEA:35331]
  (S)-2,3,4,5-tetrahydrodipicolinate + NAD(+) + H2O = (2S,4S)-4-hydroxy-2,3,4,5-tetrahydrodipicolinate + NADH + H(+) [RHEA:35323]

Sub-pathway: LL-2,6-diaminopimelate from (S)-tetrahydrodipicolinate (succinylase route)
Step 1 of 3: 2,3,4,5-tetrahydropyridine-2,6-dicarboxylate N-succinyltransferase (EC 2.3.1.117). Genes: dapD (CIMIT_04520, A0A076NM13)
  (S)-2,3,4,5-tetrahydrodipicolinate + succinyl-CoA + H2O = (S)-2-succinylamino-6-oxoheptanedioate + CoA [RHEA:17325]

Sub-pathway: DL-2,6-diaminopimelate from LL-2,6-diaminopimelate
Step 1 of 1: diaminopimelate epimerase (EC 5.1.1.7). Genes: dapF (CIMIT_07335, A0A076NS46)
  (2S,6S)-2,6-diaminopimelate = meso-2,6-diaminopimelate [RHEA:15393]

Sub-pathway: L-lysine from DL-2,6-diaminopimelate
Step 1 of 1: diaminopimelate decarboxylase (EC 4.1.1.20). Genes: lysA (CIMIT_04895, A0A076NND9)
  meso-2,6-diaminopimelate + H(+) = L-lysine + CO2 [RHEA:15101]
